L-lysine biosynthesis via DAP pathway in Kocuria soli

Class: Amino-acid biosynthesis. Proteins placed by automatic annotation (unreviewed entries).

Sub-pathway: (S)-tetrahydrodipicolinate from L-aspartate
Step 1 of 4: aspartate kinase (EC 2.7.2.4). Genes: EDL96_01075 (A0A3N3ZTS4)
  L-aspartate + ATP = 4-phospho-L-aspartate + ADP [RHEA:23776]
Step 2 of 4: aspartate-semialdehyde dehydrogenase (EC 1.2.1.11). Genes: asd (EDL96_05820, A0A3N3ZQF9)
  L-aspartate 4-semialdehyde + phosphate + NADP(+) = 4-phospho-L-aspartate + NADPH + H(+) [RHEA:24284]
Step 3 of 4: 4-hydroxy-tetrahydrodipicolinate synthase (EC 4.3.3.7). Genes: dapA (EDL96_09890, A0A3N3ZNQ8)
  L-aspartate 4-semialdehyde + pyruvate = (2S,4S)-4-hydroxy-2,3,4,5-tetrahydrodipicolinate + H2O + H(+) [RHEA:34171]
Step 4 of 4: 4-hydroxy-tetrahydrodipicolinate reductase (EC 1.17.1.8). Genes: dapB (EDL96_09880, A0A3N3ZNN8)
  (S)-2,3,4,5-tetrahydrodipicolinate + NAD(+) + H2O = (2S,4S)-4-hydroxy-2,3,4,5-tetrahydrodipicolinate + NADH + H(+) [RHEA:35323]
  (S)-2,3,4,5-tetrahydrodipicolinate + NADP(+) + H2O = (2S,4S)-4-hydroxy-2,3,4,5-tetrahydrodipicolinate + NADPH + H(+) [RHEA:35331]

Sub-pathway: LL-2,6-diaminopimelate from (S)-tetrahydrodipicolinate (succinylase route)
Step 1 of 3: 2,3,4,5-tetrahydropyridine-2,6-dicarboxylate N-succinyltransferase (EC 2.3.1.117). Genes: dapD (EDL96_09355, A0A3N3ZP08)
  (S)-2,3,4,5-tetrahydrodipicolinate + succinyl-CoA + H2O = (S)-2-succinylamino-6-oxoheptanedioate + CoA [RHEA:17325]

Sub-pathway: DL-2,6-diaminopimelate from LL-2,6-diaminopimelate
Step 1 of 1: diaminopimelate epimerase (EC 5.1.1.7). Genes: dapF (EDL96_09945, A0A3N4AA54)
  (2S,6S)-2,6-diaminopimelate = meso-2,6-diaminopimelate [RHEA:15393]

Sub-pathway: L-lysine from DL-2,6-diaminopimelate
Step 1 of 1: diaminopimelate decarboxylase (EC 4.1.1.20). Genes: lysA (EDL96_07890, A0A3N3ZX64)
  meso-2,6-diaminopimelate + H(+) = L-lysine + CO2 [RHEA:15101]
